Streptomycin biosynthesis in Trichomonas vaginalis G3
Subsystem of Path2Models BMID000000141315, a genome-scale metabolic model of Trichomonas vaginalis G3. It holds 5 reactions and 11 genes.
The model assigns no subsystems; reactions are grouped by the KEGG pathway of their KEGG reaction, so a group may be only a fragment of its pathway. Arrows are two-way because the pipeline did not curate directions.

reaction | equation | compartment | EC | gene rule | PMID
1D-myo-inositol-3-phosphate lyase (isomerizing) | beta-D-glucose 6-phosphate(2-) <-> 1D-myo-inositol 3-phosphate(2-) | intracellular | 5.5.1.4 | TVAG_045310 or TVAG_292690 or TVAG_358360 or TVAG_407170 | -
1D-myo-Inositol 3-phosphate phosphohydrolase | H2O + 1D-myo-inositol 3-phosphate(2-) <-> myo-inositol + phosphate | intracellular | 3.1.3.25 | TVAG_144540 or TVAG_372100 | -
dTDPglucose 4,6-hydro-lyase | H2O + dTDP-4-dehydro-6-deoxy-alpha-D-glucose <-> dTDP-alpha-D-glucose | intracellular | 4.2.1.46 | TVAG_414560 | -
ATP:D-glucose 6-phosphotransferase | H(+) + beta-D-glucose 6-phosphate(2-) + ADP <-> ATP + D-glucopyranose | intracellular | 2.7.1.1, 2.7.1.2 | TVAG_397250 | -
alpha-D-Glucose 1-phosphate 1,6-phosphomutase | beta-D-glucose 6-phosphate(2-) <-> alpha-D-glucose 1-phosphate(2-) | intracellular | 5.4.2.2, 5.4.2.5 | TVAG_054830 or TVAG_205910 or TVAG_405900 | -

Genes: TVAG_045310, TVAG_292690, TVAG_358360, TVAG_407170, TVAG_144540, TVAG_372100, TVAG_414560, TVAG_397250, TVAG_054830, TVAG_205910, TVAG_405900